Primary bile acid biosynthesis - Pelecanus crispus (Dalmatian pelican)
KEGG pathway pcri00120
Organism: Pelecanus crispus (Dalmatian pelican) (Eukaryotes > Animals > Birds > other Neoaves)
Derived from the reference map by orthology, which does not show that the pathway is active here.
Class: Metabolism > Lipid metabolism

Bile acids are steroid carboxylic acids derived from cholesterol in vertebrates. The primary bile acids, cholic acid and chenodeoxycholic acid, are synthesized in the liver and conjugated with taurine or glycine before secretion via bile into the intestine. The conversion from cholesterol to cholic and chenodeoxycholic acids involves four steps: 1) the initiation of synthesis by 7alpha-hydroxylation of sterol precursors, 2) further modifications to the ring structures, 3) side-chain oxidation and shortening (cleavage) by three carbons, and 4) conjugation of the bile acid with taurine or glycine.

## Bile acid biosynthesis, cholesterol => cholate/chenodeoxycholate (module M00104, partly present)
1. Cholesterol => 7alpha-Hydroxycholesterol. Cholesterol + Oxygen + [Reduced NADPH---hemoprotein reductase] <=> 7alpha-Hydroxycholesterol + [Oxidized NADPH---hemoprotein reductase] + H2O (R01463, EC 1.14.14.23). Catalysed by cholesterol 7alpha-monooxygenase: CYP7A1 (104025865).
2. 7alpha-Hydroxycholesterol => 7alpha-Hydroxycholest-4-en-3-one. 7alpha-Hydroxycholesterol + NAD+ <=> 7alpha-Hydroxycholest-4-en-3-one + NADH + H+ (R04263, EC 1.1.1.181). Catalysed by cholest-5-ene-3beta,7alpha-diol 3beta-dehydrogenase: 104025750.
3. 7alpha-Hydroxycholest-4-en-3-one => 4-Cholesten-7alpha,12alpha-diol-3-one. 7alpha-Hydroxycholest-4-en-3-one + [Reduced NADPH---hemoprotein reductase] + Oxygen <=> 4-Cholesten-7alpha,12alpha-diol-3-one + [Oxidized NADPH---hemoprotein reductase] + H2O (R04826, EC 1.14.14.139). Catalysed by sterol 12-alpha-hydroxylase: CYP8B1 (104033050).
4. 4-Cholesten-7alpha,12alpha-diol-3-one => 7alpha,12alpha-Dihydroxy-5beta-cholestan-3-one. 7alpha,12alpha-Dihydroxy-5beta-cholestan-3-one + NADP+ <=> 4-Cholesten-7alpha,12alpha-diol-3-one + NADPH + H+ (R04823, EC 1.3.1.3). Catalysed by 3-oxo-5-beta-steroid 4-dehydrogenase: AKR1D1 (104028119).
5. 7alpha,12alpha-Dihydroxy-5beta-cholestan-3-one => 3alpha,7alpha,12alpha-Trihydroxy-5beta-cholestane. Reaction R04824 or R04825. No gene is listed for this step.
6. 3alpha,7alpha,12alpha-Trihydroxy-5beta-cholestane => 3alpha,7alpha,12alpha,26-Tetrahydroxy-5beta-cholestane. 3alpha,7alpha,12alpha-Trihydroxy-5beta-cholestane + Oxygen + 2 H+ + 2 Reduced adrenal ferredoxin <=> 3alpha,7alpha,12alpha,26-Tetrahydroxy-5beta-cholestane + H2O + 2 Oxidized adrenal ferredoxin (R04807, EC 1.14.15.15). Catalysed by cholestanetriol 26-monooxygenase: CYP27A1 (104034046).
7. 3alpha,7alpha,12alpha,26-Tetrahydroxy-5beta-cholestane <=> 3alpha,7alpha,12alpha-Trihydroxy-5beta-cholestan-26-al (R08759, EC 1.14.15.15). Catalysed by cholestanetriol 26-monooxygenase: CYP27A1.
8. 3alpha,7alpha,12alpha-Trihydroxy-5beta-cholestan-26-al => 3alpha,7alpha,12alpha-Trihydroxy-5beta-cholestanoate. 3alpha,7alpha,12alpha-Trihydroxy-5beta-cholestan-26-al + Oxygen + 2 H+ + 2 Reduced adrenal ferredoxin <=> 3alpha,7alpha,12alpha-Trihydroxy-5beta-cholestanoate + H2O + 2 Oxidized adrenal ferredoxin (R08761, EC 1.14.15.15). Catalysed by cholestanetriol 26-monooxygenase: CYP27A1.
9. 3alpha,7alpha,12alpha-Trihydroxy-5beta-cholestanoate => (25R)-3alpha,7alpha,12alpha-Trihydroxy-5beta-cholestan-26-oyl-CoA. Reaction R08733. No gene is listed for this step.
10. (25R)-3alpha,7alpha,12alpha-Trihydroxy-5beta-cholestan-26-oyl-CoA => (25S)-3alpha,7alpha,12alpha-Trihydroxy-5beta-cholestan-26-oyl-CoA. Reaction R08734. No gene is listed for this step.
11. (25S)-3alpha,7alpha,12alpha-Trihydroxy-5beta-cholestan-26-oyl-CoA => (24E)-3alpha,7alpha,12alpha-Trihydroxy-5beta-cholest-24-enoyl-CoA. (25S)-3alpha,7alpha,12alpha-Trihydroxy-5beta-cholestan-26-oyl-CoA + Acceptor <=> (24E)-3alpha,7alpha,12alpha-Trihydroxy-5beta-cholest-24-enoyl-CoA + Reduced acceptor (R08735, EC 1.17.99.3). Catalysed by 3alpha,7alpha,12alpha-trihydroxy-5beta-cholestanoyl-CoA 24-hydroxylase: ACOX2 (104034223).
12. (24E)-3alpha,7alpha,12alpha-Trihydroxy-5beta-cholest-24-enoyl-CoA => (24R,25R)-3alpha,7alpha,12alpha,24-Tetrahydroxy-5beta-cholestanoyl-CoA. Reaction R04813. No gene is listed for this step.
13. (24R,25R)-3alpha,7alpha,12alpha,24-Tetrahydroxy-5beta-cholestanoyl-CoA => 3alpha,7alpha,12alpha-Trihydroxy-5beta-24-oxocholestanoyl-CoA. Reaction R04812. No gene is listed for this step.
14. 3alpha,7alpha,12alpha-Trihydroxy-5beta-24-oxocholestanoyl-CoA => Choloyl-CoA. Propanoyl-CoA + Choloyl-CoA <=> CoA + 3alpha,7alpha,12alpha-Trihydroxy-5beta-24-oxocholestanoyl-CoA (R03719, EC 2.3.1.176). Catalysed by sterol carrier protein 2: SCP2 (104036502).
15. Choloyl-CoA => Cholic acid. Choloyl-CoA + H2O <=> Cholic acid + CoA (R07296, EC 3.1.2.27). Catalysed by bile acid-CoA:amino acid N-acyltransferase: 104030139; acyl-CoA thioesterase 8: ACOT8 (104025211).
16. From the product of step 2: 7alpha-Hydroxycholest-4-en-3-one => 7alpha-Hydroxy-5beta-cholestan-3-one. 7alpha-Hydroxy-5beta-cholestan-3-one + NADP+ <=> 7alpha-Hydroxycholest-4-en-3-one + NADPH + H+ (R04817, EC 1.3.1.3). Catalysed by 3-oxo-5-beta-steroid 4-dehydrogenase: AKR1D1.
17. 7alpha-Hydroxy-5beta-cholestan-3-one => 3alpha,7alpha-Dihydroxy-5beta-cholestane. Reaction R04818 or R04819. No gene is listed for this step.
18. 3alpha,7alpha-Dihydroxy-5beta-cholestane => 3alpha,7alpha,26-Trihydroxy-5beta-cholestane. 3alpha,7alpha-Dihydroxy-5beta-cholestane + Oxygen + 2 H+ + 2 Reduced adrenal ferredoxin <=> 3alpha,7alpha,26-Trihydroxy-5beta-cholestane + H2O + 2 Oxidized adrenal ferredoxin (R04806, EC 1.14.15.15). Catalysed by cholestanetriol 26-monooxygenase: CYP27A1.
19. 3alpha,7alpha,26-Trihydroxy-5beta-cholestane <=> 3alpha,7alpha-Dihydroxy-5beta-cholestan-26-al (R08758, EC 1.14.15.15). Catalysed by cholestanetriol 26-monooxygenase: CYP27A1.
20. 3alpha,7alpha-Dihydroxy-5beta-cholestan-26-al => 3alpha,7alpha-Dihydroxy-5beta-cholestanate. 3alpha,7alpha-Dihydroxy-5beta-cholestan-26-al + Oxygen + 2 H+ + 2 Reduced adrenal ferredoxin <=> 3alpha,7alpha-Dihydroxy-5beta-cholestanate + H2O + 2 Oxidized adrenal ferredoxin (R08760, EC 1.14.15.15). Catalysed by cholestanetriol 26-monooxygenase: CYP27A1.
21. 3alpha,7alpha-Dihydroxy-5beta-cholestanate => (25R)-3alpha,7alpha-Dihydroxy-5beta-cholestanoyl-CoA. Reaction R08738. No gene is listed for this step.
22. (25R)-3alpha,7alpha-Dihydroxy-5beta-cholestanoyl-CoA => (25S)-3alpha,7alpha-Dihydroxy-5beta-cholestanoyl-CoA. Reaction R08739. No gene is listed for this step.
23. (25S)-3alpha,7alpha-Dihydroxy-5beta-cholestanoyl-CoA => (24E)-3alpha,7alpha-Dihydroxy-5beta-cholest-24-enoyl-CoA. (25S)-3alpha,7alpha-Dihydroxy-5beta-cholestanoyl-CoA + Acceptor <=> (24E)-3alpha,7alpha-Dihydroxy-5beta-cholest-24-enoyl-CoA + Reduced acceptor (R08740, EC 1.17.99.3). Catalysed by 3alpha,7alpha,12alpha-trihydroxy-5beta-cholestanoyl-CoA 24-hydroxylase: ACOX2.
24. (24E)-3alpha,7alpha-Dihydroxy-5beta-cholest-24-enoyl-CoA => (24R,25R)-3alpha,7alpha,24-Trihydroxy-5beta-cholestanoyl-CoA. Reaction R04809. No gene is listed for this step.
25. (24R,25R)-3alpha,7alpha,24-Trihydroxy-5beta-cholestanoyl-CoA => 3alpha,7alpha-Dihydroxy-5beta-24-oxocholestanoyl-CoA. Reaction R04810. No gene is listed for this step.
26. 3alpha,7alpha-Dihydroxy-5beta-24-oxocholestanoyl-CoA => Chenodeoxycholoyl-CoA. Propanoyl-CoA + Chenodeoxycholoyl-CoA <=> CoA + 3alpha,7alpha-Dihydroxy-5beta-24-oxocholestanoyl-CoA (R04811, EC 2.3.1.176). Catalysed by sterol carrier protein 2: SCP2.
27. Chenodeoxycholoyl-CoA => Chenodeoxycholate. Chenodeoxycholate + CoA <=> Chenodeoxycholoyl-CoA + H2O (R03974, EC 3.1.2.27). Catalysed by bile acid-CoA:amino acid N-acyltransferase: 104030139; acyl-CoA thioesterase 8: ACOT8.

## Conjugated bile acid biosynthesis, cholate => taurocholate/glycocholate (module M00106, partly present)
1. Cholic acid => Choloyl-CoA. Reaction R02794. No gene is listed for this step.
2. Choloyl-CoA => Taurocholate. Choloyl-CoA + Taurine <=> CoA + Taurocholate (R03720, EC 2.3.1.65). Catalysed by bile acid-CoA:amino acid N-acyltransferase: 104030139.
3. From the product of step 1: Choloyl-CoA => Glycocholate. Choloyl-CoA + Glycine <=> CoA + Glycocholate (R03718, EC 2.3.1.65). Catalysed by bile acid-CoA:amino acid N-acyltransferase: 104030139.

## Further reactions
* Cholesterol => Cerebrosterol. Cholesterol + [Reduced NADPH---hemoprotein reductase] + Oxygen <=> Cerebrosterol + [Oxidized NADPH---hemoprotein reductase] + H2O (R07207, EC 1.14.14.25). Catalysed by cholesterol 24-hydroxylase: CYP46A1 (104031368).
* Cerebrosterol => (24S)-Cholest-5-ene-3beta,7alpha,24-triol. Cerebrosterol + [Reduced NADPH---hemoprotein reductase] + Oxygen <=> (24S)-Cholest-5-ene-3beta,7alpha,24-triol + [Oxidized NADPH---hemoprotein reductase] + H2O (R07208, EC 1.14.14.26). Catalysed by 24-hydroxycholesterol 7alpha-hydroxylase: CYP39A1 (104024424).
* (24S)-Cholest-5-ene-3beta,7alpha,24-triol => 7alpha,24-Dihydroxy-4-cholesten-3-one. (24S)-Cholest-5-ene-3beta,7alpha,24-triol + NAD+ <=> 7alpha,24-Dihydroxy-4-cholesten-3-one + NADH + H+ (R08721, EC 1.1.1.181). Catalysed by cholest-5-ene-3beta,7alpha-diol 3beta-dehydrogenase: 104025750.
* Cholesterol => 25-Hydroxycholesterol. Cholesterol + Reduced acceptor + Oxygen <=> 25-Hydroxycholesterol + Acceptor + H2O (R07218, EC 1.14.99.38). Catalysed by cholesterol 25-hydroxylase: CH25H (104038165).
* 25-Hydroxycholesterol => Cholest-5-ene-3beta,7alpha,25-triol. 25-Hydroxycholesterol + [Reduced NADPH---hemoprotein reductase] + Oxygen <=> Cholest-5-ene-3beta,7alpha,25-triol + [Oxidized NADPH---hemoprotein reductase] + H2O (R07209, EC 1.14.14.29). Catalysed by 25/26-hydroxycholesterol 7alpha-hydroxylase: CYP7B1 (104038879).
* Cholest-5-ene-3beta,7alpha,25-triol => 7alpha,25-Dihydroxy-4-cholesten-3-one. Cholest-5-ene-3beta,7alpha,25-triol + NAD+ <=> 7alpha,25-Dihydroxy-4-cholesten-3-one + NADH + H+ (R08723, EC 1.1.1.181). Catalysed by cholest-5-ene-3beta,7alpha-diol 3beta-dehydrogenase: 104025750.
* Cholesterol => Cholest-5-ene-3beta,26-diol. Cholesterol + Oxygen + 2 H+ + 2 Reduced adrenal ferredoxin <=> Cholest-5-ene-3beta,26-diol + H2O + 2 Oxidized adrenal ferredoxin (R08505, EC 1.14.15.15). Catalysed by cholestanetriol 26-monooxygenase: CYP27A1.
* Cholest-5-ene-3beta,26-diol => 7alpha,27-Dihydroxycholesterol. Cholest-5-ene-3beta,26-diol + [Reduced NADPH---hemoprotein reductase] + Oxygen <=> 7alpha,27-Dihydroxycholesterol + [Oxidized NADPH---hemoprotein reductase] + H2O (R07372, EC 1.14.14.23, 1.14.14.29). Catalysed by cholesterol 7alpha-monooxygenase: CYP7A1; 25/26-hydroxycholesterol 7alpha-hydroxylase: CYP7B1.
* 7alpha,27-Dihydroxycholesterol => 7alpha,26-Dihydroxy-4-cholesten-3-one. 7alpha,27-Dihydroxycholesterol + NAD+ <=> 7alpha,26-Dihydroxy-4-cholesten-3-one + NADH + H+ (R08724, EC 1.1.1.181). Catalysed by cholest-5-ene-3beta,7alpha-diol 3beta-dehydrogenase: 104025750.
* 3beta-Hydroxy-5-cholestenoate => 3beta,7alpha-Dihydroxy-5-cholestenoate. 3beta-Hydroxy-5-cholestenoate + Oxygen + NADPH + H+ <=> 3beta,7alpha-Dihydroxy-5-cholestenoate + NADP+ + H2O (R08727, EC 1.14.14.29). Catalysed by 25/26-hydroxycholesterol 7alpha-hydroxylase: CYP7B1.
* 3beta,7alpha-Dihydroxy-5-cholestenoate => 7alpha-Hydroxy-3-oxo-4-cholestenoate. 3beta,7alpha-Dihydroxy-5-cholestenoate + NAD+ <=> 7alpha-Hydroxy-3-oxo-4-cholestenoate + NADH + H+ (R08728, EC 1.1.1.181). Catalysed by cholest-5-ene-3beta,7alpha-diol 3beta-dehydrogenase: 104025750.
* 3alpha,7alpha-Dihydroxy-5beta-cholestane => 3alpha,7alpha,12alpha-Trihydroxy-5beta-cholestane. 3alpha,7alpha-Dihydroxy-5beta-cholestane + [Reduced NADPH---hemoprotein reductase] + Oxygen <=> 3alpha,7alpha,12alpha-Trihydroxy-5beta-cholestane + [Oxidized NADPH---hemoprotein reductase] + H2O (R07204, EC 1.14.14.139). Catalysed by sterol 12-alpha-hydroxylase: CYP8B1.
* Glycine + Chenodeoxycholoyl-CoA => Glycochenodeoxycholate. Chenodeoxycholoyl-CoA + Glycine <=> Glycochenodeoxycholate + CoA (R08744, EC 2.3.1.65). Catalysed by bile acid-CoA:amino acid N-acyltransferase: 104030139.
* Taurine + Chenodeoxycholoyl-CoA => Taurochenodeoxycholate. Chenodeoxycholoyl-CoA + Taurine <=> Taurochenodeoxycholate + CoA (R08745, EC 2.3.1.65). Catalysed by bile acid-CoA:amino acid N-acyltransferase: 104030139.

## Compounds on the reference map, across all species
Glycine; Cholesterol; Taurine; Cholic acid; 3alpha,7alpha,12alpha-Trihydroxy-5beta-cholestan-26-al; Choloyl-CoA; Glycocholate; Chenodeoxycholate; 7alpha-Hydroxycholesterol; 3alpha,7alpha-Dihydroxy-5beta-cholestanate; 3alpha,7alpha,12alpha-Trihydroxy-5beta-cholestanoate; Taurocholate; Chenodeoxycholoyl-CoA; 3alpha,7alpha,26-Trihydroxy-5beta-cholestane; 3alpha,7alpha-Dihydroxy-5beta-cholestan-26-al; 3alpha,7alpha,12alpha,26-Tetrahydroxy-5beta-cholestane; (24E)-3alpha,7alpha-Dihydroxy-5beta-cholest-24-enoyl-CoA; (24R,25R)-3alpha,7alpha,24-Trihydroxy-5beta-cholestanoyl-CoA; 3alpha,7alpha-Dihydroxy-5beta-24-oxocholestanoyl-CoA; 7alpha-Hydroxy-5beta-cholestan-3-one; 3alpha,7alpha-Dihydroxy-5beta-cholestane; 7alpha,12alpha-Dihydroxy-5beta-cholestan-3-one; 3alpha,7alpha,12alpha-Trihydroxy-5beta-cholestane; 7alpha-Hydroxycholest-4-en-3-one; (24E)-3alpha,7alpha,12alpha-Trihydroxy-5beta-cholest-24-enoyl-CoA; Taurochenodeoxycholate; Glycochenodeoxycholate; 3alpha,7alpha,12alpha-Trihydroxy-5beta-24-oxocholestanoyl-CoA; 5beta-Cyprinolsulfate; 7alpha,27-Dihydroxycholesterol; Cerebrosterol; (24S)-Cholest-5-ene-3beta,7alpha,24-triol; 25-Hydroxycholesterol; Cholest-5-ene-3beta,7alpha,25-triol; Cholest-5-ene-3beta,26-diol; (25R)-3alpha,7alpha,12alpha-Trihydroxy-5beta-cholestan-26-oyl-CoA; (24R,25R)-3alpha,7alpha,12alpha,24-Tetrahydroxy-5beta-cholestanoyl-CoA; 7alpha,24-Dihydroxy-4-cholesten-3-one; 7alpha,25-Dihydroxy-4-cholesten-3-one; 3beta-Hydroxy-5-cholestenoate; 3beta,7alpha-Dihydroxy-5-cholestenoate; 7alpha,26-Dihydroxy-4-cholesten-3-one; 7alpha-Hydroxy-3-oxo-4-cholestenoate; 4-Cholesten-7alpha,12alpha-diol-3-one; (25S)-3alpha,7alpha,12alpha-Trihydroxy-5beta-cholestan-26-oyl-CoA; (25R)-3alpha,7alpha-Dihydroxy-5beta-cholestanoyl-CoA; (25S)-3alpha,7alpha-Dihydroxy-5beta-cholestanoyl-CoA

## Related pathways
* Steroid biosynthesis
